One subsystem of Gemmobacter-aquarius (paromita98/RECONSTRUCTION-OF-GENOME-SCALE-METABOLIC-MODEL), a genome-scale metabolic model of Paragemmobacter aquarius: 44 reactions and 6 genes.

1. Succinate:CoA ligase (ADP-forming), EC 6.2.1.5
   ATP + CoA + Succinate ⇌ Phosphate + ADP + Succinyl-CoA  (cytosol)
   Genes: (NZ_CP028918_1_2717133_2718323 or NZ_CP028918_1_3345120_3346265) and (NZ_CP028918_1_2719524_2720243 or NZ_CP028918_1_299156_299824 or NZ_CP028918_1_3346304_3347182)

2. Succinyl-CoA:acetyl-CoA C-acyltransferase, EC 2.3.1.9, 2.3.1.16
   CoA + 3-Oxoadipyl-CoA → Acetyl-CoA + Succinyl-CoA  (cytosol)

3. (S)-3-Hydroxybutanoyl-CoA:NAD+ oxidoreductase, EC 1.1.1.35
   NAD + (S)-3-Hydroxybutyryl-CoA ⇌ H+ + NADH + Acetoacetyl-CoA  (cytosol)
   Genes: NZ_CP028918_1_3273665_3275830

4. Itaconate:CoA ligase (ADP-forming), EC 6.2.1.5
   H+ + ATP + CoA + Itaconate ⇌ Phosphate + ADP + Itaconyl-CoA  (cytosol)
   Genes: (NZ_CP028918_1_2717133_2718323 or NZ_CP028918_1_3345120_3346265) and (NZ_CP028918_1_2719524_2720243 or NZ_CP028918_1_299156_299824 or NZ_CP028918_1_3346304_3347182)

5. 3-Hydroxypropionyl-CoA hydro-lyase, EC 4.2.1.17
   3-Hydroxypropanoyl-CoA ⇌ H2O + Acrylyl-CoA  (cytosol)
   Genes: NZ_CP028918_1_3273665_3275830

6. 3-Hydroxyisopentyl-CoA hydro-lyase, EC 4.2.1.17
   3-Hydroxyisovaleryl-CoA ⇌ H2O + H+ + Dimethylacryloyl-CoA  (cytosol)
   Genes: NZ_CP028918_1_3273665_3275830

7. (S)-3-Hydroxydodecanoyl-CoA hydro-lyase, EC 4.2.1.17
   (S)-3-Hydroxydodecanoyl-CoA ⇌ H2O + (2E)-Dodecenoyl-CoA  (cytosol)
   Genes: NZ_CP028918_1_3273665_3275830

8. (2S,3S)-3-Hydroxy-2-methylbutanoyl-CoA hydro-liase, EC 4.2.1.17
   2-methyl-3-hydroxy-butyryl-CoA ⇌ H2O + Tiglyl-CoA  (cytosol)
   Genes: NZ_CP028918_1_3273665_3275830

9. Enoyl-CoA-hydratase-1, EC 4.2.1.17
   H2O + H+ + Tiglyl-CoA ⇌ 3-Hydroxy-2-methyl-butyryl-CoA  (cytosol)
   Genes: NZ_CP028918_1_3273665_3275830

10. (S)-3-Hydroxyisobutyryl-CoA hydro-lyase, EC 4.2.1.17
   H2O + Methacrylyl-CoA ⇌ (S)-3-Hydroxyisobutyryl-CoA  (cytosol)
   Genes: NZ_CP028918_1_3273665_3275830

11. (S)-3-Hydroxyhexadecanoyl-CoA:NAD+ oxidoreductase, EC 1.1.1.35
   NAD + (S)-3-Hydroxyhexadecanoyl-CoA ⇌ H+ + NADH + 3-Oxopalmitoyl-CoA  (cytosol)
   Genes: NZ_CP028918_1_3273665_3275830

12. (S)-3-Hydroxyhexadecanoyl-CoA hydro-lyase, EC 4.2.1.17
   (S)-3-Hydroxyhexadecanoyl-CoA ⇌ H2O + (2E)-Hexadecenoyl-CoA  (cytosol)
   Genes: NZ_CP028918_1_3273665_3275830

13. (S)-3-Hydroxydodecanoyl-CoA:NAD+ oxidoreductase, EC 1.1.1.35
   NAD + (S)-3-Hydroxydodecanoyl-CoA ⇌ H+ + NADH + 3-Oxododecanoyl-CoA  (cytosol)
   Genes: NZ_CP028918_1_3273665_3275830

14. (S)-Hydroxydecanoyl-CoA:NAD+ oxidoreductase, EC 1.1.1.35
   NAD + (S)-Hydroxydecanoyl-CoA ⇌ H+ + NADH + 3-Oxodecanoyl-CoA  (cytosol)
   Genes: NZ_CP028918_1_3273665_3275830

15. (S)-Hydroxydecanoyl-CoA hydro-lyase, EC 4.2.1.17
   (S)-Hydroxydecanoyl-CoA ⇌ H2O + (2E)-Decenoyl-CoA  (cytosol)
   Genes: NZ_CP028918_1_3273665_3275830

16. (S)-Hydroxyoctanoyl-CoA:NAD+ oxidoreductase, EC 1.1.1.35
   NAD + (S)-Hydroxyoctanoyl-CoA ⇌ H+ + NADH + 3-Oxooctanoyl-CoA  (cytosol)
   Genes: NZ_CP028918_1_3273665_3275830

17. (S)-Hydroxyoctanoyl-CoA hydro-lyase, EC 4.2.1.17
   (S)-Hydroxyoctanoyl-CoA ⇌ H2O + (2E)-Octenoyl-CoA  (cytosol)
   Genes: NZ_CP028918_1_3273665_3275830

18. (S)-Hydroxyhexanoyl-CoA:NAD+ oxidoreductase, EC 1.1.1.35
   NAD + (S)-Hydroxyhexanoyl-CoA ⇌ H+ + NADH + 3-Oxohexanoyl-CoA  (cytosol)
   Genes: NZ_CP028918_1_3273665_3275830

19. (S)-Hydroxyhexanoyl-CoA hydro-lyase, EC 4.2.1.17
   (S)-Hydroxyhexanoyl-CoA ⇌ H2O + (2E)-Hexenoyl-CoA  (cytosol)
   Genes: NZ_CP028918_1_3273665_3275830

20. 3alpha,7alpha,24-trihydroxy-5beta-cholestanoyl-CoA:NAD+ oxidoreductase, EC 1.1.1.35
   NAD + 3alpha,7alpha,24-Trihydroxy-5beta-cholestanoyl-CoA ⇌ H+ + NADH + 3alpha,7alpha-Dihydroxy-5beta-24-oxocholestanoyl-CoA  (cytosol)
   Genes: NZ_CP028918_1_3273665_3275830

21. 3alpha,7alpha,12alpha,24-tetrahydroxy-5beta-cholestanoyl-CoA:NAD+ oxidoreductase, EC 1.1.1.35
   NAD + 3alpha,7alpha,12alpha,24-Tetrahydroxy-5beta-cholestanoyl-CoA ⇌ H+ + NADH + 3alpha,7alpha,12alpha-Trihydroxy-5beta-24-oxocholestanoyl-CoA  (cytosol)
   Genes: NZ_CP028918_1_3273665_3275830

22. 3alpha,7alpha,12alpha,24-tetrahydroxy-5beta-cholestanoyl-CoA:NAD+ oxidoreductase, EC 1.1.1.35
   NAD + (24R,25R)-3alpha,7alpha,12alpha,24-Tetrahydroxy-5beta-cholestan-26- oyl-CoA ⇌ H+ + NADH + 3alpha,7alpha,12alpha-Trihydroxy-5beta-24-oxocholestanoyl-CoA  (cytosol)
   Genes: NZ_CP028918_1_3273665_3275830

23. (3S)-3-Hydroxyacyl-CoA:NAD+ oxidoreductase, EC 1.1.1.35
   NAD + (Hydroxymethylphenyl)succinyl-CoA ⇌ H+ + NADH + Benzoylsuccinyl-CoA  (cytosol)
   Genes: NZ_CP028918_1_3273665_3275830

24. cis-2-Methyl-5-isopropylhexa-2,5-dienoyl-CoA hydro-lyase, EC 4.2.1.17
   H2O + cis-2-Methyl-5-isopropylhexa-2,5-dienoyl-CoA ⇌ 3-Hydroxy-2,6-dimethyl-5-methylene-heptanoyl-CoA  (cytosol)
   Genes: NZ_CP028918_1_3273665_3275830

25. trans-2-Methyl-5-isopropylhexa-2,5-dienoyl-CoA hydro-lyase, EC 4.2.1.17
   H2O + trans-2-Methyl-5-isopropylhexa-2,5-dienoyl-CoA ⇌ 3-Hydroxy-2,6-dimethyl-5-methylene-heptanoyl-CoA  (cytosol)
   Genes: NZ_CP028918_1_3273665_3275830

26. (S)-3-hydroxyacyl-CoA:NAD+ oxidoreductase, EC 1.1.1.35
   H+ + NADH + 3-Oxoadipyl-CoA → NAD + (3S)-3-Hydroxyadipyl-CoA  (cytosol)
   Genes: NZ_CP028918_1_3273665_3275830

27. (3S)-3-hydroxyacyl-CoA hydro-lyase, EC 4.2.1.17
   H2O + 5-Carboxy-2-pentenoyl-CoA ⇌ H+ + (3S)-3-Hydroxyadipyl-CoA  (cytosol)
   Genes: NZ_CP028918_1_3273665_3275830

28. (3S)-3-Hydroxyacyl-CoA:NAD+ oxidoreductase, EC 1.1.1.35
   NAD + (S)-3-Hydroxyacyl-CoA ⇌ H+ + NADH + 3-Oxoacyl-CoA  (cytosol)
   Genes: NZ_CP028918_1_3273665_3275830

29. (3S)-3-Hydroxyacyl-CoA hydro-lyase, EC 4.2.1.17
   (S)-3-Hydroxyacyl-CoA ⇌ H2O + trans-2-Enoyl-CoA  (cytosol)
   Genes: NZ_CP028918_1_3273665_3275830

30. (3R)-3-Hydroxyacyl-CoA hydro-lyase, EC 4.2.1.17
   (R)-3-Hydroxyacyl-CoA ⇌ H2O + cis-2,3-Dehydroacyl-CoA  (cytosol)
   Genes: NZ_CP028918_1_3273665_3275830

31. (S)-3-Hydroxytetradecanoyl-CoA:NAD+ oxidoreductase, EC 1.1.1.35
   H+ + NADH + 3-Oxotetradecanoyl-CoA → NAD + (S)-3-Hydroxytetradecanoyl-CoA  (cytosol)
   Genes: NZ_CP028918_1_3273665_3275830

32. (S)-3-Hydroxytetradecanoyl-CoA hydro-lyase, EC 4.2.1.17
   (S)-3-Hydroxytetradecanoyl-CoA ⇌ H2O + (2E)-Tetradecenoyl-CoA  (cytosol)
   Genes: NZ_CP028918_1_3273665_3275830

33. rxn07679, EC 4.2.1.17
   3-Hydroxy-OPC8-CoA ⇌ H2O + trans-2-Enoyl-OPC8-CoA  (cytosol)
   Genes: NZ_CP028918_1_3273665_3275830

34. rxn07680, EC 1.1.1.35
   NAD + 3-Hydroxy-OPC8-CoA ⇌ H+ + NADH + 3-Oxo-OPC8-CoA  (cytosol)
   Genes: NZ_CP028918_1_3273665_3275830

35. rxn07683, EC 4.2.1.17
   3-Hydroxy-OPC6-CoA ⇌ H2O + trans-2-Enoyl-OPC6-CoA  (cytosol)
   Genes: NZ_CP028918_1_3273665_3275830

36. rxn07684, EC 1.1.1.35
   NAD + 3-Hydroxy-OPC6-CoA ⇌ H+ + NADH + 3-Oxo-OPC6-CoA  (cytosol)
   Genes: NZ_CP028918_1_3273665_3275830

37. rxn07687, EC 4.2.1.17
   3-Hydroxy-OPC4-CoA ⇌ H2O + trans-2-Enoyl-OPC4-CoA  (cytosol)
   Genes: NZ_CP028918_1_3273665_3275830

38. rxn07688, EC 1.1.1.35
   NAD + 3-Hydroxy-OPC4-CoA ⇌ H+ + NADH + 3-Oxo-OPC4-CoA  (cytosol)
   Genes: NZ_CP028918_1_3273665_3275830

39. 3-hydroxy-5-methylhex-4-enoyl-CoA hydro-lyase, EC 4.2.1.17
   H2O + (2E)-5-Methylhexa-2,4-dienoyl-CoA ⇌ 3-Hydroxy-5-methylhex-4-enoyl-CoA  (cytosol)
   Genes: NZ_CP028918_1_3273665_3275830

40. 3-hydroxy-5-methylhex-4-enoyl-CoA:NAD+ oxidoreductase, EC 1.1.1.35
   NAD + 3-Hydroxy-5-methylhex-4-enoyl-CoA ⇌ H+ + NADH + 5-Methyl-3-oxo-4-hexenoyl-CoA  (cytosol)
   Genes: NZ_CP028918_1_3273665_3275830

41. 3-hydroxyacyl-CoA dehydratase (3-hydroxyoctadecanoyl-CoA), EC 4.2.1.17
   (S)-3-Hydroxyoctadecanoyl-CoA ⇌ H2O + (2E)-Octadecenoyl-CoA  (cytosol)
   Genes: NZ_CP028918_1_3273665_3275830

42. 3-hydroxyacyl-CoA dehydrogenase (3-oxooctadecanoyl-CoA), EC 1.1.1.35
   NAD + (S)-3-Hydroxyoctadecanoyl-CoA → H+ + NADH + 3-Oxostearoyl-CoA  (cytosol)
   Genes: NZ_CP028918_1_3273665_3275830

43. Enoyl-CoA hydratase, EC 4.2.1.17
   H2O + H+ + Methacrylyl-CoA ⇌ 3-Hydroxyisobutyryl-CoA  (cytosol)
   Genes: NZ_CP028918_1_3273665_3275830

44. 3-Hydroxy-2-methylpropanoate:NAD+ oxidoreductase, EC 1.1.1.35
   NAD + (2R)-3-hydroxy-2-methylpropanoate ⇌ H+ + NADH + (2S)-2-methyl-3-oxopropanoate  (cytosol)
   Genes: NZ_CP028918_1_3273665_3275830

Genes: NZ_CP028918_1_2717133_2718323, NZ_CP028918_1_3345120_3346265, NZ_CP028918_1_2719524_2720243, NZ_CP028918_1_299156_299824, NZ_CP028918_1_3346304_3347182, NZ_CP028918_1_3273665_3275830

Subsystem: adipate biosynthesis